Lipopolysaccharide Biosynthesis / Recycling in Aquitalea pelogenes CCM 7557
Subsystem of EMBL GEMs Aquitalea pelogenes CCM 7557, a genome-scale metabolic model of Aquitalea pelogenes CCM 7557. It holds 43 reactions and 31 genes.
The model file names no subsystems; reactions are grouped by the subsystem or pathway that their identifiers have in BiGG, VMH, KEGG or MetaCyc, so a group may be only a fragment of its pathway.

reaction | equation | compartment | EC | gene rule | PMID
KDOPS: 3-deoxy -D-manno-octulosonic -acid 8-phosphate synthase | D-Arabinose 5-phosphate + H2O + Phosphoenolpyruvate → 3-Deoxy-D-manno-octulosonate 8-phosphate + Phosphate | cytosol | 2.5.1.55 | WP_062790723.1 | -
KDOPP: 3-deoxy-manno-octulosonate-8-phosphatase | H2O + 3-Deoxy-D-manno-octulosonate 8-phosphate → 3-Deoxy-D-manno-2-octulosonate + Phosphate | cytosol | 3.1.3.45 | WP_045845551.1 | -
KDOCT2: 3-deoxy-manno-octulosonate cytidylyltransferase | CTP + 3-Deoxy-D-manno-2-octulosonate → CMP-3-deoxy-D-manno-octulosonate + Diphosphate | cytosol | 2.7.7.38 | WP_062788053.1 | -
MOAT: 3-deoxy-D-manno-octulosonic acid transferase | CMP-3-deoxy-D-manno-octulosonate + 2,3,2'3'-Tetrakis(beta-hydroxymyristoyl)-D-glucosaminyl-1,6-beta-D-glucosamine 1,4'-bisphosphate → CMP + H+ + KDO-lipid IV(A) | cytosol | 2.4.99.12 | WP_062788967.1 | -
MOAT2: 3-deoxy-D-manno-octulosonic acid transferase | CMP-3-deoxy-D-manno-octulosonate + KDO-lipid IV(A) → CMP + H+ + KDO(2)-lipid IV(A) | cytosol | 2.4.99.13 | WP_062788967.1 | -
EDTXS1: Endotoxin Synthesis (lauroyl transferase) | Dodecanoyl-ACP (n-C12:0ACP) + KDO(2)-lipid IV(A) → Acyl carrier protein + KDO(2)-lipid IV(A) with laurate | cytosol | 2.3.1.241 | WP_062786398.1 | -
UAGAAT: UDP-N-acetylglucosamine acyltransferase | (R)-3-Hydroxytetradecanoyl-[acyl-carrier protein] + UDP-N-acetyl-D-glucosamine ⇌ Acyl carrier protein + UDP-3-O-(3-hydroxytetradecanoyl)-N-acetylglucosamine | cytosol | 2.3.1.129 | WP_062788913.1 or (WP_019103041.1 and WP_062788913.1) | -
UHGADA: UDP-3-O-acetylglucosamine deacetylase | H2O + UDP-3-O-(3-hydroxytetradecanoyl)-N-acetylglucosamine → Acetate + UDP-3-O-(3-hydroxytetradecanoyl)-D-glucosamine | cytosol | 3.5.1.108 | WP_082696009.1 | -
U23GAAT: UDP-3-O-(3-hydroxymyristoyl)glucosamine acyltransferase | (R)-3-Hydroxytetradecanoyl-[acyl-carrier protein] + UDP-3-O-(3-hydroxytetradecanoyl)-D-glucosamine → Acyl carrier protein + H+ + UDP-2,3-bis(3-hydroxytetradecanoyl)glucosamine | cytosol | 2.3.1.191 | WP_062788912.1 | -
LPADSS: Lipid A disaccaride synthase | 2,3-Bis(3-hydroxytetradecanoyl)-beta-D-glucosaminyl 1-phosphate + UDP-2,3-bis(3-hydroxytetradecanoyl)glucosamine → H+ + Lipid A Disaccharide + UDP | cytosol | 2.4.1.182 | WP_062788914.1 | -
TDSK: Tetraacyldisaccharide 4'kinase | ATP + Lipid A Disaccharide → ADP + H+ + 2,3,2'3'-Tetrakis(beta-hydroxymyristoyl)-D-glucosaminyl-1,6-beta-D-glucosamine 1,4'-bisphosphate | cytosol | 2.7.1.130 | WP_062788057.1 | -
USHD: UDP-sugar hydrolase | H2O + UDP-2,3-bis(3-hydroxytetradecanoyl)glucosamine → 2 H+ + 2,3-Bis(3-hydroxytetradecanoyl)-beta-D-glucosaminyl 1-phosphate + UMP | cytosol | 3.6.1.54 | WP_062790813.1 | -
EDTXS2: Endotoxin Synthesis (myristoyl transferase) | KDO(2)-lipid IV(A) with laurate + Myristoyl-ACP (n-C14:0ACP) → Acyl carrier protein + KDO(2)-lipid (A) | cytosol | 2.3.1.243 | - | -
HEPT1: Heptosyltransferase I (LPS core synthesis) | ADP-L-glycero-D-manno-heptose + KDO(2)-lipid (A) → ADP + H+ + Heptosyl-kdo2-lipidA | cytosol | 2.4 | WP_045847819.1 or WP_062788997.1 or WP_082696060.1 | -
HEPT2: Heptosyltransferase II (LPS core synthesis) | ADP-L-glycero-D-manno-heptose + Heptosyl-kdo2-lipidA → ADP + H+ + Heptosyl-heptosyl-kdo2-lipidA | cytosol | 2 | WP_062789243.1 | -
GLCTR4: Glucosyltransferase (LPS core synthesis) (glucosyl-(1->4Hep1)-heptosyl-(1->3)-heptosyl-(1->5)-kdo2-lipidA) | Heptosyl-heptosyl-kdo2-lipidA + UDPglucose → H+ + UDP + Glucosyl-heptosyl-heptosyl-kdo2-lipidA | cytosol | - | WP_062790731.1 | -
HEPT5: Heptosyltransferase (LPS core synthesis) (heptosyl-(1->3Hep2)-glucosyl-(1->4Hep1)-heptosyl-(1->3)-heptosyl-(1->5)-kdo2-lipidA) | ADP-L-glycero-D-manno-heptose + Glucosyl-heptosyl-heptosyl-kdo2-lipidA → ADP + H+ + Heptosyl-glucosyl-heptosyl-heptosyl-kdo2-lipidA | cytosol | - | - | -
GM1LIPAabcpp: Geobacter metallireucens modelified lipid A transport via ABC system (periplasm) | ATP [cytosol] + H2O [cytosol] + Heptosyl-glucosyl-heptosyl-heptosyl-kdo2-lipidA [cytosol] → ADP [cytosol] + H+ [cytosol] + Phosphate [cytosol] + Heptosyl-glucosyl-heptosyl-heptosyl-kdo2-lipidA [periplasm] | several | - | WP_045848415.1 | -
LA4NTGM1pp: 4-amino-4-deoxy-L-arabinotransferase (LPS lipid A modification, periplasmic face of membrane)) | Undecaprenyl phosphate-4-amino-4-deoxy-L-arabinose + Heptosyl-glucosyl-heptosyl-heptosyl-kdo2-lipidA → Undecaprenyl phosphate + 4-Amino-4-deoxy-L-arabinose modified core oligosaccharide lipid A (G. metallireducens, variant 1) | periplasm | - | WP_062786299.1 | -
GM1LIPAabctex: G. metallireducens core lipid A transport via ABC system (periplasm to extracellular) | ATP [cytosol] + H2O [cytosol] + 4-Amino-4-deoxy-L-arabinose modified core oligosaccharide lipid A (G. metallireducens, variant 1) [periplasm] → ADP [cytosol] + H+ [cytosol] + Phosphate [cytosol] + 4-Amino-4-deoxy-L-arabinose modified core oligosaccharide lipid A (G. metallireducens, variant 1) [extracellular space] | several | - | - | -
UDCPPtppi: Undecaprenyl phosphate transport (cytoplasm to periplasm) | Undecaprenyl phosphate [periplasm] → Undecaprenyl phosphate [cytosol] | several | - | - | -
OGLT: Galactosyltransferase LPS O antigen biosynthesis | Undecaprenyl phosphate + UDPgalactose → UMP + Undecaprenyl-diphosphate-galactose | cytosol | - | - | -
ORLT: Rhamnosyl transferase LPS O antigen biosynthesis | DTDP-L-rhamnose + Undecaprenyl-diphosphate-galactose → DTDP + H+ + Undecaprenyl-diphosphate-galactose-rhamnose | cytosol | - | - | -
OMLT: Mannosyl transferase LPS O antigen biosynthesis | GDP-D-mannose + Undecaprenyl-diphosphate-galactose-rhamnose → GDP + H+ + Undecaprenyl-diphosphate-galactose-rhamnose-mannose | cytosol | - | - | -
OALT: Abequosyl transferase LPS O antigen biosynthesis | Undecaprenyl-diphosphate-galactose-rhamnose-mannose + CDP-abequose → CDP + H+ + Undecaprenyl diphosphate galactose-rhamnose-mannose-abequose | cytosol | - | - | -
LIPAabcpp: Lipid A transport via ABC system (periplasm) | ATP [cytosol] + H2O [cytosol] + KDO(2)-lipid (A) [cytosol] → ADP [cytosol] + H+ [cytosol] + Phosphate [cytosol] + KDO(2)-lipid (A) [periplasm] | several | - | WP_045848415.1 or WP_062787269.1 | -
PETNT161pp: Phosphoethanolamine transferase (c-C16:1) | KDO(2)-lipid (A) + Phosphatidylethanolamine (dihexadec-9enoyl, n-C16:1) → 1,2-Diacyl-sn-glycerol (dihexadec-9-enoyl, n-C16:1) + Phosphoethanolamine KDO(2)-lipid (A) | periplasm | - | WP_062790950.1 | -
ENLIPAtex: Phosphoethanolamine lipid A transport via vector (periplasm to extracellular) | Phosphoethanolamine KDO(2)-lipid (A) [periplasm] → Phosphoethanolamine KDO(2)-lipid (A) [extracellular space] | several | - | - | -
PETNT181pp: Phosphoethanolamine transferase (c-C16:1) | KDO(2)-lipid (A) + Phosphatidylethanolamine (dioctadec-11-enoyl, n-C18:1) → 1,2-Diacyl-sn-glycerol (dioctadec-11-enoyl, n-C18:1) + Phosphoethanolamine KDO(2)-lipid (A) | periplasm | - | WP_062790950.1 | -
EDTXS3: Endotoxin Synthesis (palmitoleoyl ACP) | Cis-hexadec-9-enoyl-[acyl-carrier protein] (n-C16:1) + KDO(2)-lipid IV(A) → Acyl carrier protein + KDO(2)-lipid IV(A) with palmitoleoyl | cytosol | - | WP_062786394.1 | -
EDTXS4: Endotoxin Synthesis (myristoyl transferase) | KDO(2)-lipid IV(A) with palmitoleoyl + Myristoyl-ACP (n-C14:0ACP) → Acyl carrier protein + Cold adapted KDO(2)-lipid (A) | cytosol | - | - | -
LIPACabcpp: Lipid (cold) A transport via ABC system (periplasm) | ATP [cytosol] + H2O [cytosol] + Cold adapted KDO(2)-lipid (A) [cytosol] → ADP [cytosol] + H+ [cytosol] + Phosphate [cytosol] + Cold adapted KDO(2)-lipid (A) [periplasm] | several | - | WP_062787269.1 | -
CLIPAtex: Cold lipid A transport via vector (periplasm to extracellular) | Cold adapted KDO(2)-lipid (A) [periplasm] → Cold adapted KDO(2)-lipid (A) [extracellular space] | several | - | - | -
LIPAHT2ex: Core oligosaccharide lipid A:hexadecanoate transferase (n-C16:0) (extracellular membrane) | Core oligosaccharide lipid A + H+ + Hexadecanoate (n-C16:0) → H2O + Hepta-acylated core oligosaccharide lipid A (E. coli) | extracellular space | - | WP_045848016.1 | -
LIPAHTex: Lipid A:hexadecanoate transferase (n-C16:0) (extracellular membrane) | H+ + Hexadecanoate (n-C16:0) + KDO(2)-lipid (A) → H2O + Hepta-acylated KDO(2)-lipid (A) | extracellular space | - | WP_045848016.1 | -
S7PI: Sedoheptulose 7-phosphate isomerase | Sedoheptulose 7-phosphate → D-Glycero-D-manno-heptose 7-phosphate | cytosol | 5.3.1.28 | WP_045846531.1 or WP_045847689.1 or WP_062788943.1 | -
GMHEPK: D-glycero-D-manno-heptose 7-phosphate kinase | ATP + D-Glycero-D-manno-heptose 7-phosphate → ADP + D-Glycero-D-manno-heptose 1,7-bisphosphate + H+ | cytosol | - | WP_045846287.1 or WP_062791484.1 | -
GMHEPPA: D-glycero-D-manno-heptose 1,7-bisphosphate phosphatase | D-Glycero-D-manno-heptose 1,7-bisphosphate + H2O → D-Glycero-D-manno-heptose 1-phosphate + Phosphate | cytosol | - | - | -
GMHEPAT: D-glycero-D-manno-hepose 1-phosphate adenyltransferase | ATP + D-Glycero-D-manno-heptose 1-phosphate + H+ → ADP-D-glycero-D-manno-heptose + Diphosphate | cytosol | 2.7.7.70 | WP_045846287.1 or WP_062791484.1 | -
AGMHE: ADP-D-glycero-D-manno-heptose epimerase | ADP-D-glycero-D-manno-heptose → ADP-L-glycero-D-manno-heptose | cytosol | 5.1.3.20 | WP_062789447.1 | -
UDPGDC: UDP-glucuronate C-4'' decarboxylase | NAD+ + UDP-D-glucuronate → CO2 + NADH + UDP-4-keto-pyranose | cytosol | 1.1.1.305 | WP_062787234.1 | -
UDPKAAT: UDP-4''-ketopentose:UDP-4-amino-4-deoxy-L-arabinose aminotransferase | L-Glutamate + UDP-4-keto-pyranose ⇌ 2-Oxoglutarate + Uridine 5''-diphospho-{beta}-4-deoxy-4-amino-L-arabinose | cytosol | 2.6.1.87 | WP_062790841.1 | -
ULA4Ntppi: Transport (cytoplasm to periplasm) | Undecaprenyl phosphate-4-amino-4-deoxy-L-arabinose [cytosol] → Undecaprenyl phosphate-4-amino-4-deoxy-L-arabinose [periplasm] | several | - | - | -